Organism: Rattus norvegicus (translated from human by orthology)
Evidence: text mining, prediction, high-throughput screens or automatic expansion of pathway diagrams; not curated as such by hand

Text-mined or predicted regulation:
Transcription factors without a cited paper, each regulates transcription of [this gene product]: A0A8I5ZMQ8, Egr1, Fos [PAZAR, DoRothEA confidence D]

Target: Stmn4
Identifier: P63043
Protein name: Stathmin-4